EMBL GEMs Cloacibacillus porcorum CL 84, a genome-scale metabolic model of Cloacibacillus porcorum CL 84: subsystems with one or two reactions
The model file names no subsystems; reactions are grouped by the subsystem or pathway that their identifiers have in BiGG, VMH, KEGG or MetaCyc, so a group may be only a fragment of its pathway.

- CoA + 3-Oxoadipyl-CoA => Acetyl-CoA + Succinyl-CoA in the cytosol. 3-oxoadipyl-CoA thiolase (EC 2.3.1.174), encoded by BED41_RS01560.
Subsystem: Benzoate degradation

- N-Acetyl-D-glucosamine 6-phosphate <=> N-Acetyl-D-glucosamine 1-phosphate in the cytosol. Phosphoacetylglucosamine mutase (EC 5.4.2.3), no gene assigned.
Subsystem: Aminosugars metabolism

- (S)-2-Acetolactate + H+ => CO2 + R Acetoin in the cytosol. Acetolactate decarboxylase (EC 4.1.1.5), no gene assigned.
Subsystem: Carbohydrate Metabolism

- DAMP + DATP <=> 2 DADP in the cytosol. Adenylate kinase (d form), encoded by BED41_RS05185.
Subsystem: Nucleotides

- 5-amino-1-(5-phospho-D-ribosyl)imidazole + 2 H+ => 4-Amino-5-hydroxymethyl-2-methylpyrimidine + Glycolaldehyde + Phosphate in the cytosol. 4 amino 5 hydroxymethyl 2 methylpyrimidine synthetase, encoded by thiC.
Subsystem: Thiamine metabolism

- 5-amino-1-(5-phospho-D-ribosyl)imidazole + CO2 <=> 5-amino-1-(5-phospho-D-ribosyl)imidazole-4-carboxylate + H+ in the cytosol. Phosphoribosylaminoimidazole carboxylase (EC 4.1.1.21), encoded by purE.
Subsystem: IMP Biosynthesis

- 2-Oxoglutarate + D-Alanine <=> D-Glutamate + Pyruvate in the cytosol. D-alanine transaminase (EC 2.6.1.21), encoded by BED41_RS11505.
Subsystem: Stickland Reaction

- D-Glyceraldehyde + H+ + NADPH => Glycerol + NADP+ in the cytosol. Alcohol dehydrogenase  glycerol  NADP (EC 1.1.1.72), encoded by WP_066742525.1 or BED41_RS07480.
- ATP + Dihydroxyacetone => ADP + Dihydroxyacetone phosphate + H+ in the cytosol. Dihydroxyacetone kinase (EC 2.7.1.29), encoded by BED41_RS12390.
Subsystem: Glycerolipid metabolism

- H+ + NADH + Propanal <=> NAD+ + 1-Propanol in the cytosol. Alcohol dehydrogenase Propanal (EC 1.1.1.202), encoded by BED41_RS04035.
- CoA + NAD+ + Propanal <=> H+ + NADH + Propanoyl-CoA in the cytosol. Methylmalonate-semialdehyde dehydrogenase (propanol) (EC 1.2.1.87), encoded by BED41_RS05595 or BED41_RS08950.
Subsystem: 1 2 Propanediol Catabolism

- H2O + NAD+ + Indole 3 acetaldehyde => 2 H+ + NADH + Indole 3 acetate in the cytosol. Aldehyde dehydrogenase (indole-3-acetaldehyde, NAD) (EC 1.2.1.3), no gene assigned.
- 2-Oxoglutarate + L-Tryptophan <=> L-Glutamate + Indolepyruvate in the cytosol. Tryptophan transaminase (EC 2.6.1.27), encoded by BED41_RS03880 or BED41_RS04460 or BED41_RS05005.
Subsystem: Tryptophan metabolism

- Allantoin [extracellular space] + H+ [extracellular space] <=> Allantoin [cytosol] + H+ [cytosol]. Allantoin transport in via proton symport, no gene assigned.
Subsystem: Purine metabolism

- Beta-Alanine + Pyruvate <=> L-Alanine + Malonate semialdehyde in the cytosol. B alanine pyruvate aminotransferase (EC 2.6.1.18), no gene assigned.
Subsystem: beta-Alanine metabolism

- L-Aspartate + H+ => L-Alanine + CO2 in the cytosol. Aspartate 4-decarboxylase (EC 4.1.1.12), encoded by BED41_RS13885.
- Pyruvate + L-Serine <=> L-Alanine + Hydroxypyruvate in the cytosol. Serine-pyruvate aminotransferase (EC 2.6.1.51), encoded by WP_084002332.1.
Subsystem: Alanine, aspartate and glutamate metabolism

- Betaine aldehyde + H2O + NAD+ => Glycine betaine + 2 H+ + NADH in the cytosol. Betaine-aldehyde dehydrogenase (EC 1.2.1.8), no gene assigned.
Subsystem: Glycine, serine and threonine metabolism

- Betaine aldehyde + H2O + NADP+ => Glycine betaine + 2 H+ + NADPH in the cytosol. Betaine-aldehyde dehydrogenase (EC 1.2.1.8), no gene assigned.
Subsystem: Alternate Carbon and Nitrogen source, Amines and Polyamines Metabolism

- Choline + NAD+ => Betaine aldehyde + H+ + NADH in the cytosol. Choline dehydrogenase (EC 1.1.1.1), encoded by BED41_RS01800 or adhE.
Subsystem: Other Amino Acid Metabolism

- Choline + FAD => Betaine aldehyde + FADH2 in the cytosol. Choline dehydrogenase  FAD dependent (EC 1.1.99.1), encoded by BED41_RS02965.
Subsystem: Other function

- H+ [extracellular space] + Chorismate [extracellular space] <=> Chorismate [cytosol] + H+ [cytosol]. Chorismate transport inout via proton symport, no gene assigned.
- 2-Dehydro-3-deoxy-D-gluconate [extracellular space] + H+ [extracellular space] <=> 2-Dehydro-3-deoxy-D-gluconate [cytosol] + H+ [cytosol]. 2-dehydro-3-deoxy-D-gluconate transport via proton symport, reversible, encoded by BED41_RS10215.
Subsystem: Secondary transporters

- Dihydroneopterin => Glycolaldehyde + 2 Amino 4 hydroxy 6 hydroxymethyl 7 8 dihydropteridine in the cytosol. Dihydroneopterin aldolase, encoded by folK.
- Chorismate + Ammonium => 4-amino-4-deoxychorismate + H2O in the cytosol. PABB (EC 2.6.1.85), no gene assigned.
Subsystem: Folate biosynthesis

- H2O + 2-Methylprop-2-enoyl-CoA => (S)-3-Hydroxyisobutyryl-CoA in the cytosol. 3-hydroxyacyl-CoA dehydratase (3-hydroxyisobutyryl-CoA) (mitochondria) (EC 4.2.1.17), no gene assigned.
Subsystem: Valine, leucine and isoleucine degradation

- ATP + CoA + Tetradecanoate (n-C14:0) => AMP + Diphosphate + Tetradecanoyl-CoA (n-C14:0CoA) in the cytosol. Fatty acid  CoA ligase  tetradecanoate, encoded by BED41_RS01515 or BED41_RS12210 or BED41_RS14140.
Subsystem: Fatty Acid Degradation

- D-Fructose 1-phosphate <=> Dihydroxyacetone phosphate + D-Glyceraldehyde in the cytosol. D Fructose 1 phosphate D glyceraldehyde 3 phosphate lyase (EC 4.1.2.13), encoded by lsrF.
- GTP + H+ + D-Mannose 1-phosphate => GDP-D-mannose + Diphosphate in the cytosol. Mannose 1 phosphate guanylyltransferase (EC 2.7.7.13), encoded by BED41_RS15255.
Subsystem: Fructose and mannose metabolism

- CO2 + H+ + Ferredoxin (reduced form 4:2) => Formate + Ferredoxin (oxidized form 4:2) in the cytosol. Formate Dehydrogenase(Ferredoxin dependent), encoded by fdhF.
Subsystem: Wood Ljungadhl Pathway

- NAD+ + 3-Hydroxy-2-methylpropanoate => H+ + NADH + S Methylmalonate semialdehyde in the cytosol. 3 hydroxyacyl CoA dehydrogenase, no gene assigned.
- Acetyl-CoA + 17 H+ + 6 Malonyl-CoA + 12 NADPH => 6 CO2 + 7 CoA + 5 H2O + 12 NADP+ + Tetradecanoate (n-C14:0) in the cytosol. B-ketoacyl synthetase (n-C14:0) (EC 2.3.1.41), encoded by BED41_RS06170 and fabF.
Subsystem: Lipids

- 2 H+ + NADH + Hydroxylamine => H2O + NAD+ + Ammonium in the cytosol. Hydroxylamine reductase (EC 1.7.99.1), encoded by WP_066749316.1.
- Nitrate + Reduced thioredoxin => H2O + Nitrite + Oxidized thioredoxin in the cytosol. NTRARz, encoded by ahpC.
Subsystem: Nitrite metabolism

- Hydroxymethylglutaryl CoA => Acetoacetate + Acetyl-CoA in the cytosol. Hydroxymethylglutaryl-CoA lyase (EC 4.1.3.4), encoded by BED41_RS01685.
Subsystem: Terpenoid backbone biosynthesis

- Isocitrate + NAD+ <=> 2-Oxoglutarate + CO2 + NADH in the cytosol. Isocitrate dehydrogenase (NAD) (EC 1.1.1.41), encoded by BED41_RS02045.
Subsystem: Citrate cycle (TCA cycle)

- Acetyl-CoA + 20 H+ + 7 Malonyl-CoA + 14 NADPH => 7 CO2 + 8 CoA + 6 H2O + Hexadecanoate (n-C16:0) + 14 NADP+ in the cytosol. B-ketoacyl synthetase (palmitate, n-C16:0) (EC 2.3.1.85), encoded by BED41_RS06170 and fabF.
Subsystem: Fatty acid elongation

- H2O + Maltose => 2 D-Glucose in the cytosol. Alpha glucosidase (EC 3.2.1.20), encoded by malQ.
Subsystem: Starch and sucrose metabolism

- H+ + NADPH + 0.5 O2 => H2O + NADP+ in the cytosol. Mehler reaction (EC 1.6.3.2), encoded by BED41_RS09165.
Subsystem: Photosynthesis

- CoA + Malonate semialdehyde + NAD+ => Acetyl-CoA + CO2 + NADH in the cytosol. Methylmalonate-semialdehyde dehydrogenase (malonic semialdehyde) (EC 1.2.1.27), encoded by BED41_RS05595.
Subsystem: Inositol Metabolism

- CoA + NAD+ + (S)-Methylmalonate semialdehyde => CO2 + NADH + Propanoyl-CoA in the cytosol. (S)-Methylmalonate semialdehyde:NAD+ oxidoreductase (CoA-propanoylating) (EC 1.2.1.27), encoded by BED41_RS05595.
Subsystem: Propanoate metabolism

- 3 H2O + 3 NADP+ + Methanethiol <=> 4 H+ + Methanesulfonate + 3 NADPH in the cytosol. Metanesulfonate reductase  NADPH2 (EC 1.8.2.2), no gene assigned.
- 2 Reduced glutathione + Thiosulfate <=> Oxidized glutathione + Hydrogen sulfide + Sulfite in the cytosol. Thiosulfate Reductase (EC 2.8.1.3), no gene assigned.
Subsystem: Sulfur metabolism

- H+ + Nicotinate + 5-Phospho-alpha-D-ribose 1-diphosphate => Nicotinate D-ribonucleotide + Diphosphate in the cytosol. NAPRTase (EC 2.4.2.11), encoded by BED41_RS02710.
Subsystem: Nicotinate and nicotinamide metabolism

- ATP + H2O => ADP + H+ + Phosphate in the cytosol. Nucleoside-triphosphatase (ATP) (EC 3.6.4.9), encoded by ftsH or dnaK.
- ATP + H2O => ADP + H+ + Phosphate in the cytosol. ATP maintenance requirement (EC 3.6.1.15, 3.6.1.3, 3.6.1.5), spontaneous (no gene).
Subsystem: Biomass and maintenance functions

- 5 H+ + Nitrite + 2 Ferredoxin (reduced form 4:2) => H2O + 2 Ferredoxin (oxidized form 4:2) + Hydroxylamine in the cytosol. Nitrite Reductase (hydroxylamine forming), no gene assigned.
Subsystem: Nitrate Reduction Pathway

- H+ + Oxalate => CO2 + Formate in the cytosol. Oxalate decarboxylase (EC 4.1.1.2), encoded by BED41_RS01120.
Subsystem: Photorespiration/Glyoxylate Degredation

- Phenylacetic acid [extracellular space] <=> Phenylacetic acid [periplasm]. Phenylacetic acid transport via outer membrane porin, no gene assigned.
Subsystem: Aromatic Acid Breakdown

- H+ + Pyruvate + Lipoamide => CO2 + S-Acetyldihydrolipoamide in the cytosol. Pyruvate dehydrogenase (lipoamide) (EC 1.2.4.1), encoded by BED41_RS02590.
- CoA + S-Acetyldihydrolipoamide <=> Acetyl-CoA + Dihydrolipoamide in the cytosol. Pyruvate dehydrogenase (dihydrolipoamide) reversible (EC 2.3.1.12), no gene assigned.
Subsystem: Gluconeogenesis

- NAD+ + Dihydrolipoamide => H+ + NADH + Lipoamide in the cytosol. Pyruvate dehydrogenase (dihydrolipoamide dehydrogenase) reversible (EC 1.8.1.4), encoded by BED41_RS02590 or BED41_RS03525.
Subsystem: TCA cycle

- ATP + Diphosphate => ADP + Inorganic triphosphate in the cytosol. Polyphosphate kinase, encoded by WP_066748699.1.
- ATP + Phosphate => ADP + Diphosphate in the cytosol. Polyphosphate kinase, encoded by WP_066748699.1.
Subsystem: Respiration

- Isochorismate + Succinic semialdehyde => 2-Succinyl-6-hydroxy-2,4-cyclohexadiene-1-carboxylate + Pyruvate in the cytosol. SHCHCS, no gene assigned.
Subsystem: Cofactor Metabolism

- ATP [cytosol] + H2O [cytosol] + Succinate [extracellular space] => ADP [cytosol] + H+ [cytosol] + Phosphate [cytosol] + Succinate [cytosol]. Succinate transport via ABC system, encoded by BED41_RS03830.
Subsystem: SUCC transport

- 8 H+ + Sulfite + 6 Reduced ferredoxin => 3 H2O + Hydrogen sulfide + 6 Oxidized ferredoxin in the cytosol. Ferredoxin-sulfite reductase (EC 1.8.7.1), no gene assigned.
Subsystem: Sulfur Cysteine and methionine metabolism

- ATP [cytosol] + H2O [cytosol] + L-Threonine [extracellular space] => ADP [cytosol] + H+ [cytosol] + Phosphate [cytosol] + L-Threonine [cytosol]. L-threonine transport via ABC system, encoded by BED41_RS03690 and BED41_RS03695 and BED41_RS03710 and BED41_RS13925 and BED41_RS03700.
Subsystem: ATP-driven transport

- H2O + UDP-N-acetyl-D-glucosamine => N-Acetyl-D-mannosamine + H+ + UDP in the cytosol. UDP-N-acetyl-D-glucosamine 2-epimerase (Hydrolysis) (EC 5.1.3.7), encoded by wecB or WP_066747349.1.
Subsystem: Aminosugar metabolism